Organism: Solanum lycopersicum
Source: MapMan bin assignment (MapMan store resource 539)

Genes assigned to this bin (1):
- LOC101256980 (2-(3-amino-3-carboxypropyl)histidine synthase subunit 1)

MapMan bin: Protein biosynthesis > translation elongation > eEF2 mRNA-translocation factor activity > regulatory eEF2 diphthamide-modification > diphthamide biosynthesis protein (DPH1)
Identifier: 17.4.2.2.1
Parent bin: Protein biosynthesis > translation elongation > eEF2 mRNA-translocation factor activity > regulatory eEF2 diphthamide-modification
